Integrated stress response (ISR) signaling pathway - Myxococcus sp. MxC21-1
KEGG pathway myx04156
Organism: Myxococcus sp. MxC21-1 (Prokaryotes > Bacteria > Myxococcota > Myxococcus)
Projected from a reference pathway through KEGG orthologs, so not all of it need apply to this organism.
Class: Cellular Processes > Cell growth and death

Genes:
* QEG98_07735: HSP90 family protein [K04079]
* htpG (QEG98_33270): molecular chaperone HtpG [K04079]
* QEG98_19080: tRNA-Met [K14230]
* QEG98_19085: tRNA-Met [K14230]
* QEG98_19090: tRNA-Met [K14230]
* QEG98_23680: tRNA-Ile [K14230]
* QEG98_28755: tRNA-Ile [K14230]
* dnaK (QEG98_14610): molecular chaperone DnaK [K04043]
* dnaK (QEG98_16145): molecular chaperone DnaK [K04043]
* dnaK (QEG98_17130): molecular chaperone DnaK [K04043]
* QEG98_18590: Hsp70 family protein [K04043]
* QEG98_20180: TIGR02266 family protein [K04043]
* QEG98_21600: Hsp70 family protein [K04043]
* QEG98_28510: Hsp70 family protein [K04043]
* QEG98_36850: Hsp70 family protein [K04043]
* dnaK (QEG98_37250): molecular chaperone DnaK [K04043]
* QEG98_39335: Hsp70 family protein [K04043]
* groL (QEG98_24050): chaperonin GroEL [K04077; EC 5.6.1.7]
* groL (QEG98_26595): chaperonin GroEL [K04077; EC 5.6.1.7]
